EMBL GEMs Flavobacterium fontis DSM 25660: Lipids
Organism: Flavobacterium fontis DSM 25660
7 reactions and 7 genes.
The model file names no subsystems; reactions are grouped by the subsystem or pathway that their identifiers have in BiGG, VMH, KEGG or MetaCyc, so a group may be only a fragment of its pathway.

1. Acetyl CoA C acyltransferase  decanoyl CoA (ACACT5r_1), EC 2.3.1.16
   Acetyl-CoA + Decanoyl CoA <-> 3-Oxododecanoyl-CoA + CoA  (cytosol)
   Genes: WP_073362485.1

2. Acetyl CoA C acyltransferase  dodecanoyl CoA (ACACT6r_1)
   Acetyl-CoA + Dodecanoyl CoA n C120CoA <-> 3-Oxotetradecanoyl-CoA + CoA  (cytosol)
   Genes: WP_073362485.1

3. Acyl CoA dehydrogenase  2 methylbutnoyl CoA (ACOAD20), EC 1.3.99.2
   O2 + 2 2-Methylbutanoyl-CoA -> 2 H2O + 2 Trans-2-Methylbut-2-enoyl-CoA  (cytosol)
   Genes: WP_073362488.1 or WP_073364250.1

4. Acyl CoA dehydrogenase  decanoyl CoA (ACOAD4_1), EC 1.1.1, 1.3.99.3
   NAD+ + Decanoyl CoA <-> Trans-Dec-2-enoyl-CoA + H+ + NADH  (cytosol)
   Genes: WP_073361415.1

5. Acyl CoA dehydrogenase  dodecanoyl CoA (ACOAD5_1)
   NAD+ + Dodecanoyl CoA n C120CoA <-> H+ + NADH + Trans Dodec 2 enoyl CoA  (cytosol)
   Genes: WP_073361415.1

6. 3 hydroxyacyl CoA dehydrogenase (HACOADr)
   NAD+ + 3-Hydroxy-2-methylpropanoate -> H+ + NADH + S Methylmalonate semialdehyde  (cytosol)
   Genes: WP_073362483.1

7. B-ketoacyl synthetase (n-C14:0) (KAS2), EC 2.3.1.41
   Acetyl-CoA + 17 H+ + 6 Malonyl-CoA + 12 NADPH -> 6 CO2 + 7 CoA + 5 H2O + 12 NADP+ + Tetradecanoate (n-C14:0)  (cytosol)
   Genes: WP_073361399.1 and WP_073362061.1